A KEGG organism pathway
Organism: Staphylococcus simulans (Prokaryotes > Bacteria > Bacilli > Staphylococcus)
Projected from a reference pathway through KEGG orthologs, so not all of it need apply to this organism.

Interactions and regulation (reference wiring, genes placed by orthology)
- Polymyxin B (INN) activates AL483_08335 [graS].
- AL483_08335 [graS] activates AL483_08340 [graR].
- AL483_08340 [graR] induces expression of dltA, dltB, AL483_07285 [dltC], dltD, AL483_04920 [mprF], AL483_08330 [vraF] and AL483_08325 [vraG].
- dltD binds dltB.
- AL483_08325 [vraG] binds AL483_08330 [vraF].
- AL483_07285 [dltC] binds D-Alanine.

Genes
- AL483_03715: cell wall amidase [K01448; EC 3.5.1.28]
- AL483_03280: serine protease [K04771; EC 3.4.21.107]
- AL483_06860: serine protease [K04771; EC 3.4.21.107]
- AL483_08335: sensor histidine kinase [K19077; EC 2.7.13.3]
- AL483_08340: DNA-binding response regulator [K19078]
- dltA (AL483_07295): D-alanine--poly(phosphoribitol) ligase subunit 1 [K03367; EC 6.1.1.13]
- dltB (AL483_07290): D-alanyl-lipoteichoic acid biosynthesis protein DltB [K03739]
- AL483_07285: D-alanine--poly(phosphoribitol) ligase subunit 2 [K14188; EC 6.1.1.13]
- dltD (AL483_07280): D-alanyl-lipoteichoic acid biosynthesis protein DltD [K03740]
- AL483_04920: bifunctional lysylphosphatidylglycerol flippase/synthetase MprF [K14205; EC 2.3.2.3]
- AL483_08330: ABC transporter ATP-binding protein [K19079]
- AL483_08325: ABC transporter permease [K19080]

Name of this pathway: Cationic antimicrobial peptide (CAMP) resistance - Staphylococcus simulans
KEGG pathway ssif01503
Class: Human Diseases > Drug resistance: antimicrobial

Cationic antimicrobial peptides (CAMPs) play an important role in host defense against microbial infection and are key components of the innate immune response. These are found among all classes of life ranging from prokaryotes to humans. In addition to the natural peptides, thousands of synthetic variants have been produced. CAMPs weaken the integrity of the bacterial inner and outer membranes and subsequently kill bacterial cells. On the other hand, bacteria have developed a number of mechanisms against CAMPs. These resistance mechanisms include decreased affinity to CAMPs by substitution of anionic cell surface constituents with cationic molecules; biosynthesis and crosslinking of cell envelope components; external trapping mechanisms that bind or neutralize the CAMPs by direct secretion of proteins, or the release of CAMPs binding molecules from the host cell surface; membrane efflux pumps; and production of peptidases.

Modules complete in this genome
- Cationic antimicrobial peptide (CAMP) resistance, dltABCD operon (M00725)
- Cationic antimicrobial peptide (CAMP) resistance, lysyl-phosphatidylglycerol (L-PG) synthase MprF (M00726)
- Cationic antimicrobial peptide (CAMP) resistance, VraFG transporter (M00730)
